Biosynthesis of various siderophores - Photobacterium atrarenae
KEGG pathway pate00975
Organism: Photobacterium atrarenae (Prokaryotes > Bacteria > other Gammaproteobacteria > Photobacterium)
Projected from a reference pathway through KEGG orthologs, so not all of it need apply to this organism.
Only part of this genome's gene assignments is listed here.
Class: Metabolism > Biosynthesis of other secondary metabolites

[Reactions]
* Links L-Aspartate 4-semialdehyde and L-2,4-Diaminobutanoate. L-Glutamate + L-Aspartate 4-semialdehyde <=> 2-Oxoglutarate + L-2,4-Diaminobutanoate (R06977, EC 2.6.1.76). Catalysed by diaminobutyrate-2-oxoglutarate transaminase: NNL38_06085, ectB (NNL38_21380).
